Organism: Oryza sativa Japonica Group
Source: MapMan bin assignment (MapMan store resource 541)

Genes assigned to this bin (1):
- LOC4351847 (argininosuccinate synthase, chloroplastic)

MapMan bin: Amino acid metabolism > glutamate group amino acid biosynthesis > glutamate-derived amino acids > arginine > argininosuccinate synthetase
Identifier: 4.1.1.2.3
Parent bin: Amino acid metabolism > glutamate group amino acid biosynthesis > glutamate-derived amino acids > arginine
